Pathway: Arginine and proline metabolism - Lachnoclostridium sp. YL32
KEGG pathway lacy00330
Organism: Lachnoclostridium sp. YL32 (Prokaryotes > Bacteria > Clostridia > Lachnoclostridium)
Projected from a reference pathway through KEGG orthologs, so not all of it need apply to this organism.
Class: Metabolism > Amino acid metabolism

Proline biosynthesis, glutamate => proline (module M00015, complete in this genome):
1. L-Glutamate => L-Glutamyl 5-phosphate. ATP + L-Glutamate <=> ADP + L-Glutamyl 5-phosphate (R00239, EC 2.7.2.11). Catalysed by glutamate 5-kinase: A4V08_34465.
2. L-Glutamyl 5-phosphate => L-Glutamate 5-semialdehyde. L-Glutamate 5-semialdehyde + Orthophosphate + NADP+ <=> L-Glutamyl 5-phosphate + NADPH + H+ (R03313, EC 1.2.1.41). Catalysed by glutamate-5-semialdehyde dehydrogenase: A4V08_34475.
3. L-Glutamate 5-semialdehyde <=> (S)-1-Pyrroline-5-carboxylate. L-Glutamate 5-semialdehyde <=> (S)-1-Pyrroline-5-carboxylate + H2O (R03314). Non-enzymatic.
4. (S)-1-Pyrroline-5-carboxylate <=> L-Proline. L-Proline + NADP+ <=> (S)-1-Pyrroline-5-carboxylate + NADPH + H+ (R01251, EC 1.5.1.2). Catalysed by pyrroline-5-carboxylate reductase: A4V08_25040.

Further reactions:
* L-Arginine => Agmatine. L-Arginine <=> Agmatine + CO2 (R00566, EC 4.1.1.19). Catalysed by arginine decarboxylase: A4V08_16470.
* (S)-1-Pyrroline-5-carboxylate <=> L-Proline. L-Proline + NAD+ <=> (S)-1-Pyrroline-5-carboxylate + NADH + H+ (R01248, EC 1.5.1.2). Catalysed by pyrroline-5-carboxylate reductase: A4V08_25040.
* Agmatine => N-Carbamoylputrescine. Agmatine + H2O <=> N-Carbamoylputrescine + Ammonia (R01416, EC 3.5.3.12). Catalysed by agmatine deiminase: A4V08_12370.
* Creatinine <=> Creatine. Creatinine + H2O <=> Creatine (R01884, EC 3.5.2.10). Catalysed by creatinine amidohydrolase: A4V08_09905, A4V08_13910.
* N-Methylhydantoin <=> N-Carbamoylsarcosine. ATP + N-Methylhydantoin + 2 H2O <=> ADP + Orthophosphate + N-Carbamoylsarcosine (R03187, EC 3.5.2.14). Catalysed by N-methylhydantoinase A: A4V08_05135, A4V08_26365.
* L-1-Pyrroline-3-hydroxy-5-carboxylate => Hydroxyproline. Hydroxyproline + NAD+ <=> L-1-Pyrroline-3-hydroxy-5-carboxylate + NADH + H+ (R03291, EC 1.5.1.2). Catalysed by pyrroline-5-carboxylate reductase: A4V08_25040.
* L-1-Pyrroline-3-hydroxy-5-carboxylate => Hydroxyproline. Hydroxyproline + NADP+ <=> L-1-Pyrroline-3-hydroxy-5-carboxylate + NADPH + H+ (R03293, EC 1.5.1.2). Catalysed by pyrroline-5-carboxylate reductase: A4V08_25040.
* L-erythro-4-Hydroxyglutamate => (4R)-4-Hydroxy-2-oxoglutarate. L-erythro-4-Hydroxyglutamate + 2-Oxoglutarate <=> (4R)-4-Hydroxy-2-oxoglutarate + L-Glutamate (R05052, EC 2.6.1.1). Catalysed by aspartate aminotransferase: A4V08_33315.
* L-erythro-4-Hydroxyglutamate => (4R)-4-Hydroxy-2-oxoglutarate. D-Aspartate + (4R)-4-Hydroxy-2-oxoglutarate <=> Oxaloacetate + L-erythro-4-Hydroxyglutamate (R05053, EC 2.6.1.21). Catalysed by D-alanine transaminase: A4V08_09160.

Modules complete in this genome:
* Proline biosynthesis, glutamate => proline (M00015)
